# Bladder cancer - Muntiacus reevesi (Reeves' muntjac)
KEGG pathway mree05219
Organism: Muntiacus reevesi (Reeves' muntjac) (Eukaryotes > Animals > Mammals > Artiodactyla)
Derived from the reference map by orthology, which does not show that the pathway is active here.
Class: Human Diseases > Cancer: specific types

Interactions and regulation (reference wiring, genes placed by orthology):
HRAS activates BRAF/RAF1/ARAF.
BRAF/RAF1/ARAF activates MAP2K1/MAP2K2 by phosphorylation.
MAP2K1/MAP2K2 activates MAPK1/MAPK3 by phosphorylation.
MAPK1/MAPK3 activates RPS6KA5 by phosphorylation.
FGFR3 acts indirectly on HRAS/KRAS/NRAS.
HRAS/KRAS/NRAS activates BRAF/RAF1/ARAF.
RASSF1 has lost its interaction with HRAS/KRAS/NRAS.
DAPK3 group (DAPK3, DAPK1, 136171900 [DAPK], 136172620 [DAPK]) has lost its interaction with MAPK1/MAPK3.
136148669 [CDKN2A] has lost its interaction with MDM2.
MDM2 inhibits TP53.
CDKN1A has lost its interaction with the complex of CDK4 + CCND1.
The complex of CDK4 + CCND1 phosphorylates RB1.
136148669 [CDKN2A] has lost its interaction with the complex of CDK4 + CCND1.
E2F1/E2F2/E2F3 dissociates from RB1.
EGF activates ERBB2 and EGFR.

Genes:
MMP1 (136174262): matrix metalloproteinase-1 (interstitial collagenase) [K01388; EC 3.4.24.7]
MMP2 (136160988): matrix metalloproteinase-2 (gelatinase A) [K01398; EC 3.4.24.24]
CDK4 (136167276): cyclin-dependent kinase 4 [K02089; EC 2.7.11.22]
HRAS (136168910): (RefSeq) GTPase HRas isoform X1 [K02833]
EGF (136147868): epidermal growth factor [K04357]
EGFR (136166522): (RefSeq) epidermal growth factor receptor [K04361; EC 2.7.10.1]
BRAF (136170752): B-Raf proto-oncogene serine/threonine-protein kinase [K04365; EC 2.7.11.1]
RAF1 (136166927): RAF proto-oncogene serine/threonine-protein kinase [K04366; EC 2.7.11.1]
MAP2K1 (136172493): mitogen-activated protein kinase kinase 1 [K04368; EC 2.7.12.2]
MAP2K2 (136155856): mitogen-activated protein kinase kinase 2 [K04369; EC 2.7.12.2]
MAPK1 (136145840): (RefSeq) mitogen-activated protein kinase 1 isoform X1 [K04371; EC 2.7.11.24]
MAPK3 (136160648): (RefSeq) mitogen-activated protein kinase 3 [K04371; EC 2.7.11.24]
MYC (136145030): Myc proto-oncogene protein [K04377]
RPS6KA5 (136171885): ribosomal protein S6 kinase alpha-5 [K04445; EC 2.7.11.1]
TP53 (136149830): tumor protein p53 [K04451]
CCND1 (136169829): G1/S-specific cyclin-D1 [K04503]
ERBB2 (136148934): (RefSeq) receptor tyrosine-protein kinase erbB-2 [K05083; EC 2.7.10.1]
FGFR3 (136152846): fibroblast growth factor receptor 3 [K05094; EC 2.7.10.1]
VEGFA (136151172): vascular endothelial growth factor A [K05448]
CDH1 (136161108): cadherin 1, type 1, E-cadherin [K05689]
SRC (136159577): tyrosine-protein kinase Src [K05704; EC 2.7.10.2]
RB1 (136144444): retinoblastoma-associated protein [K06618]
E2F3 (136151638): transcription factor E2F3 [K06620]
136148669: cyclin-dependent kinase inhibitor 2A [K06621]
CDKN1A (136151340): cyclin-dependent kinase inhibitor 1A [K06625]
MDM2 (136167228): E3 ubiquitin-protein ligase Mdm2 [K06643; EC 2.3.2.27]
KRAS (136171512): GTPase KRas [K07827]
NRAS (136147215): (RefSeq) GTPase NRas [K07828]
HBEGF (136156181): heparin-binding EGF-like growth factor [K08523]
DAPK3 (136155860): death-associated protein kinase [K08803; EC 2.7.11.1]
136171900: death-associated protein kinase [K08803; EC 2.7.11.1]
136172620: death-associated protein kinase [K08803; EC 2.7.11.1]
DAPK1 (136176569): death-associated protein kinase [K08803; EC 2.7.11.1]
ARAF (136153244): A-Raf proto-oncogene serine/threonine-protein kinase [K08845; EC 2.7.11.1]
E2F2 (136163089): transcription factor E2F2 [K09389]
RASSF1 (136166795): Ras association domain-containing protein 1 [K09850]
CXCL8 (136152981): interleukin 8 [K10030]
THBS1 (136172382): thrombospondin 1 [K16857]
E2F1 (136157979): transcription factor E2F1 [K17454]
UPK3A (136160515): (RefSeq) uroplakin-3a isoform X1 [K19520]
